Organism: Bacteroides xylanisolvens. Proteins placed by automatic annotation (unreviewed entries).

Sub-pathway: D-glyceraldehyde 3-phosphate and glycerone phosphate from D-glucose
Step 1 of 4: hexokinase (EC 2.7.1.1). Genes: GA574_29360 (A0A7J5NSW5)
  D-fructose + ATP = D-fructose 6-phosphate + ADP + H(+) [RHEA:16125]
Step 2 of 4: glucose-6-phosphate isomerase (EC 5.3.1.9). Genes: pgi (GA574_05040, A0A1H4DGN5)
  alpha-D-glucose 6-phosphate = beta-D-fructose 6-phosphate [RHEA:11816]
Step 3 of 4: diphosphate--fructose-6-phosphate 1-phosphotransferase (EC 2.7.1.90). Genes: pfp (GA574_06070, A0A174D126)
  beta-D-fructose 6-phosphate + diphosphate = beta-D-fructose 1,6-bisphosphate + phosphate + H(+) [RHEA:13613]
Step 3 of 4: 6-phosphofructokinase (EC 2.7.1.11). Genes: pfkA (GA574_16060, A0A174G6G1), pfkA (GA574_07695, A0A174KAY7), pfkA (GA574_28915, A0A412JAI7), pfkA (GA574_08985, A0A415FYD1)
  beta-D-fructose 6-phosphate + ATP = beta-D-fructose 1,6-bisphosphate + ADP + H(+) [RHEA:16109]

Sub-pathway: D-glyceraldehyde 3-phosphate from glycerone phosphate
Step 1 of 1: triose-phosphate isomerase (EC 5.3.1.1). Genes: tpiA (GA574_04555, A0A174DEV1)
  D-glyceraldehyde 3-phosphate = dihydroxyacetone phosphate [RHEA:18585]

Sub-pathway: pyruvate from D-glyceraldehyde 3-phosphate
Step 2 of 5: phosphoglycerate kinase (EC 2.7.2.3). Genes: pgk (GA574_17945, A0A174IUJ6)
  (2R)-3-phosphoglycerate + ATP = (2R)-3-phospho-glyceroyl phosphate + ADP [RHEA:14801]
Step 3 of 5: phosphoglycerate mutase (2,3-diphosphoglycerate-dependent) (EC 5.4.2.11); phosphoglycerate mutase (2,3-diphosphoglycerate-independent) (EC 5.4.2.12). Genes: gpmA (GA574_08970, A0A415FYE3), gpmI (GA574_15710, A0A6A2S1V0), gpmA (GA574_28900, A0A7J5NT62), gpmA (GA574_16895, A0A7J5NZX1)
  (2R)-2-phosphoglycerate = (2R)-3-phosphoglycerate [RHEA:15901]
Step 4 of 5: phosphopyruvate hydratase (EC 4.2.1.11). Genes: eno (GA574_28350, A0A412JB47)
  (2R)-2-phosphoglycerate = phosphoenolpyruvate + H2O [RHEA:10164]
Step 5 of 5: pyruvate kinase (EC 2.7.1.40). Genes: pyk (GA574_00530, A0A1Y4VH54)
  pyruvate + ATP = phosphoenolpyruvate + ADP + H(+) [RHEA:18157]

Pathway: glycolysis (carbohydrate degradation) in Bacteroides xylanisolvens.
